Iron uptake and transport in root vascular system

Organism: Glycine max
Source: Plant Reactome R-GMA-9025727; GO: iron ion transport (GO:0006826)

Inferred computationally, by protein orthology, from the curated rice pathway; names of forms and residue numbers follow that pathway's proteins.

Parent pathway: Response to iron deficiency

Steps (the source gives no order; links and order are inferred where one step's product is used by another), forming a cycle whose starting point here is arbitrary:

Step 1. Fe(III)-DMA influx through YSL15 membrane transporter
Fe(III)-DMA [extracellular region] -> Fe(III)-DMA [cytosol]
Where:
  Fe(III)-DMA = complex of 2'-deoxymugineic acid, Fe3+
Leads to: step 2

Step 2. Export of Fe(III)-DMA from xylem cell to extracellular space
Fe(III)-DMA [cytosol] -> Fe(III)-DMA [extracellular region]
Leads to: step 1, step 3, step 4

Step 3. Fe(III)-DMA influx through YSL16 membrane transporter
Fe(III)-DMA [extracellular region] -> Fe(III)-DMA [cytosol]
Catalyst: Homologues of YSL15 [plasma membrane], iron chelate transmembrane transporter activity
Where:
  Homologues of YSL15 = any of LOC100803306, LOC100810191, LOC100820417, LOC100795669, LOC100785643, LOC100807763, LOC100797196
Leads to: step 2

Step 4. Import of Fe(III)-DMA from extracellular space to phloem cell
Fe(III)-DMA [extracellular region] -> Fe(III)-DMA [cytosol]
Leads to: step 2

Step 5. Export of Fe(II)-NA from xylem cell to extracellular space
Fe(II)-NA [cytosol] -> Fe(II)-NA [extracellular region]
Where:
  Fe(II)-NA = complex of nicotianamine, Fe2+
  nicotianamine = (S,S,S)-nicotianamine
Leads to: step 6

Step 6. Import of Fe(II)-NA from extracelluar space to phloem cell
Fe(II)-NA [extracellular region] -> Fe(II)-NA [cytosol]
Catalyst: Homologues of YSL15 [plasma membrane], iron-nicotianamine transmembrane transporter activity
Leads to: step 5

Step 7. DMA efflux mediated by TOM1
2'-deoxymugineic acid [cytosol] -> 2'-deoxymugineic acid [extracellular region]
Catalyst: Homologues of TOM2 [plasma membrane], transmembrane transporter activity
Where:
  Homologues of TOM2 = any of LOC100798192, LOC100799583, LOC100811644, LOC100815977, LOC100815467, LOC100799070, LOC100800124, LOC100815439, LOC100806333

Step 8. Fe(II) influx through IRT1 membrane transporter
Fe2+ [extracellular region] -> Fe2+ [cytosol]

Step 9. Fe(II) influx through IRT2 membrane transporter
Fe2+ [extracellular region] -> Fe2+ [cytosol]
Catalyst: LOC100784872 [plasma membrane], zinc ion transmembrane transporter activity

Step 10. Fe(II) influx through NRAMP1 membrane transporter
Fe2+ [extracellular region] -> Fe2+ [cytosol]
Catalyst: NRAMP7 [plasma membrane], iron ion transmembrane transporter activity

Step 11. Export of Fe(II) from xylem cell to extracellular space
Fe2+ [cytosol] -> Fe2+ [extracellular region]

Step 12. Import of Fe(II) from extracellular space to phloem cell
Fe2+ [extracellular region] -> Fe2+ [cytosol]
Catalyst: LOC100784872 [plasma membrane], zinc ion transmembrane transporter activity

Step 13. DMA efflux mediated by TOM2
2'-deoxymugineic acid [cytosol] -> 2'-deoxymugineic acid [extracellular region]
Catalyst: Homologues of TOM2 [plasma membrane], transmembrane transporter activity

Genes (18): LOC100784872, LOC100785643, LOC100795669, LOC100797196, LOC100798192, LOC100799070, LOC100799583, LOC100800124, LOC100803306, LOC100806333, LOC100807763, LOC100810191, LOC100811644, LOC100815439, LOC100815467, LOC100815977, LOC100820417, NRAMP7